Organism: Cryptococcus wingfieldii CBS 7118. Proteins placed by automatic annotation (unreviewed entries).

Sub-pathway: alpha-D-mannose 1-phosphate from D-fructose 6-phosphate
Step 1 of 2: mannose-6-phosphate isomerase (EC 5.3.1.8). Genes: L198_04884 (A0A1E3J1H5), L198_00361 (A0A1E3K6C6)
  D-mannose 6-phosphate = D-fructose 6-phosphate [RHEA:12356]
Step 2 of 2: phosphomannomutase (EC 5.4.2.8). Genes: L198_06621 (A0A1E3IJN8)
  alpha-D-mannose 1-phosphate = D-mannose 6-phosphate [RHEA:11140]

Sub-pathway: GDP-alpha-D-mannose from alpha-D-mannose 1-phosphate (GTP route)
Step 1 of 1: mannose-1-phosphate guanylyltransferase (EC 2.7.7.13). Genes: L198_03407 (A0A1E3JFA7)
  alpha-D-mannose 1-phosphate + GTP + H(+) = GDP-alpha-D-mannose + diphosphate [RHEA:15229]

Pathway: GDP-alpha-D-mannose biosynthesis (nucleotide-sugar biosynthesis) in Cryptococcus wingfieldii CBS 7118.
